# Phytohormone action > signalling peptides > CRP (cysteine-rich-peptide) category > RALF/RALFL-peptide activity

Organism: Erigeron canadensis
Source: MapMan bin assignment (PLAZA 5.0)

Phytohormone action > signalling peptides > CRP (cysteine-rich-peptide) category > RALF/RALFL-peptide activity > RALF/RALFL-precursor polypeptide (6):
- ECA232G3279
- ECA236G3542
- ECA236G4672
- ECA238G2825
- ECA240G0467
- ECA240G1238

Phytohormone action > signalling peptides > CRP (cysteine-rich-peptide) category > RALF/RALFL-peptide activity > RALF-peptide receptor (CrRLK1L) (54):
ECA232G0487 ECA232G0534 ECA232G0810 ECA232G0966 ECA232G1172 ECA232G1316 ECA232G1425 ECA232G1644 ECA232G2567 ECA232G2572 ECA232G3590 ECA233G0863 ECA233G1770 ECA233G4336 ECA233G5754 ECA236G1156 ECA236G2983 ECA236G3017 ECA236G4120 ECA238G0130 ECA238G0271 ECA238G1504 ECA238G3824 ECA238G3875 ECA238G3986
ECA240G0278 ECA240G0450 ECA240G0671 ECA240G0859 ECA240G1154 ECA240G1179 ECA240G1212 ECA240G1409 ECA240G1711 ECA240G2510 ECA240G3105 ECA240G3126 ECA240G3159 ECA240G3610 ECA240G3624 ECA240G3748 ECA240G4266 ECA246G3326 ECA247G0265 ECA247G0653 ECA247G0947 ECA247G1263 ECA247G1364 ECA247G2501 ECA247G2690
ECA247G3798 ECA247G4085 ECA248G0954 ECA248G1835

Phytohormone action > signalling peptides > CRP (cysteine-rich-peptide) category > RALF/RALFL-peptide activity > receptor CrRLK1L chaperone (LLG) (4):
- ECA233G3693
- ECA240G2895
- ECA236G3726
- ECA238G3948

Identifier: 11.10.2.4
Parent bin: Phytohormone action > signalling peptides > CRP (cysteine-rich-peptide) category
Child terms with annotated genes: Phytohormone action > signalling peptides > CRP (cysteine-rich-peptide) category > RALF/RALFL-peptide activity > RALF/RALFL-precursor polypeptide (6); Phytohormone action > signalling peptides > CRP (cysteine-rich-peptide) category > RALF/RALFL-peptide activity > RALF-peptide receptor (CrRLK1L) (54); Phytohormone action > signalling peptides > CRP (cysteine-rich-peptide) category > RALF/RALFL-peptide activity > receptor CrRLK1L chaperone (LLG) (4)
